A6JQX3
Organism: Rattus norvegicus (translated from human by orthology)
Evidence: text mining, prediction, high-throughput screens or automatic expansion of pathway diagrams; not curated as such by hand
Identifier: A6JQX3

Text-mined or predicted regulation:
Transcription factors without a cited paper, each regulates transcription of A6JQX3: A0A8I5ZMQ8, Egr1, Foxa1, Mitf [PAZAR, DoRothEA confidence D]